One subsystem of Fruitfly-GEM, a genome-scale metabolic model of Drosophila melanogaster, version 2.1.0: 1652 reactions (part 2 of 2).

Boundary reactions, extracellular, both ways: Histidyl-Arginyl-Serine; Histidyl-Aspartate; Histidyl-Cystyl-Cysteine; Histidyl-Glutaminyl-Alanine; Histidyl-Glutamate; Histidyl-Glutamyl-Glutamine; Histidyl-Glycyl-Lysine; Histidyl-Histidyl-Lysine; Histidyl-Lysyl-Alanine; Histidyl-Lysyl-Glutamate; Histidyl-Lysyl-Isoleucine; Histidyl-Lysyl-Threonine; Histidyl-Lysyl-Valine; Histidyl-Methionine; Histidyl-Methionyl-Glutamine; Histidyl-Phenylalanyl-Arginine; Histidyl-Prolyl-Lysine; Histidyl-Tryptophanyl-Histidine; Isoleucyl-Arginyl-Isoleucine; Isoleucyl-Asparaginyl-Histidine; Isolecyl-Aspartate; Isolecyl-Glutaminyl-Glutamate; Isolecyl-Glycyl-Arginine; Isolecyl-Prolyl-Lysine; Isolecyl-Seryl-Arginine; Isolecyl-Tryptophanyl-Tyrosine; Leucyl-Alanyl-Arginine; Leucyl-Asparaginyl-Aspartate; Leucyl-Aspartyl-Lysine; Leucyl-Leucyl-Tryptophan; Leucyl-Proline; Leucyl-Prolyl-Arginine; Leucyl-Seryl-Tryptophan; Leucyl-Tryptophan; Leucyl-Tryptophanyl-Arginine; Leucyl-Tyrosyl-Tyrosine; Leucyl-Valine; Lysyl-Arginyl-Leucine; Lysyl-Cysteinyl-Histidine; Lysyl-Glutaminyl-Phenylalanine; Lysyl-Glutamyl-Glutamate; Lysyl-Lysyl-Lysine; Lysyl-Phenylalanyl-Isoleucine; Lysyl-Tryptophanyl-Arginine; Lysyl-Tyrosyl-Isoleucine; Lysyl-Valyl-Phenylalanine; Lysyl-Valyl-Tryptophan; Methionyl-Arginyl-Leucine; Methionyl-Asparaginyl-Tyrosine; Methionyl-Glutaminyl-Tyrosine; Methionyl-Glycyl-Arginine; Methionyl-Histidyl-Lysine; Methionyl-Methionyl-Isoleucine; Methionyl-Phenylalanyl-Arginine; Methionyl-Tryptophanyl-Phenylalanine; Phenylalanyl-Asparaginyl-Methionine; Phenylalanyl-Aspartate; Phenylalanyl-Glutaminyl-Phenylalanine; Phenylalanyl-Leucine; Phenylalanyl-Leucyl-Aspartate; Phenylalanyl-Leucyl-Histidine; Phenylalanyl-Lysyl-Alanine; Phenylalanyl-Lysyl-Proline; Phenylalanyl-Phenylalanine; Phenylalanyl-Phenylalaninyl-Asparagine; Phenylalanyl-Phenylalaninyl-Threonine; Phenylalanyl-Prolyl-Arginine; Phenylalanyl-Seryl-Tryptophan; Phenylalanyl-Threonyl-Lysine; Phenylalanyl-Tryptophanyl-Leucine; Phenylalanyl-Tyrosine; Phenylalanyl-Tyrosinyl-Glutamine; Phenylalanyl-Tyrosinyl-Lysine; Prolyl-Arginyl-Aspartate; Prolyl-Arginyl-Cysteine; Prolyl-Asparaginyl-Cysteine; Prolyl-Cysteine; Prolyl-Glutaminyl-Proline; Prolyl-Glutamatsyl-Lysine; Prolyl-Histidine; Prolyl-Histidyl-Tyrosine; Prolyl-Leucyl-Arginine; Prolyl-Lysyl-Proline; Prolyl-Phenylalanine; Prolyl-Prolyl-Arginine; Prolyl-Prolyl-Proline; Prolyl-Tryptophanyl-Lysine; Prolyl-Tryptophanyl-Threonine; Prolyl-Valyl-Glutamine; Seryl-Arginyl-Alanine; Seryl-Arginyl-Tryptophan; Seryl-Cysteinyl-Arginine; Seryl-Glycyl-Glutamate; Seryl-Lysyl-Histidine; Seryl-Phenylalanyl-Lysine; Seryl-Tryptophanyl-Histidine; Threonyl-Arginyl-Tyrosine; Threonyl-Asparaginyl-Tyrosine; Threonyl-Glutaminyl-Glutamate; Threonyl-Glutaminyl-Tyrosine; Threonyl-Histidinyl-Histidine; Threonyl-Isoleucyl-Arginine; Threonyl-Methionyl-Arginine; Threonyl-Phenylalanyl-Arginine; Threonyl-Seryl-Arginine; Threonyl-Threonyl-Arginine; Threonyl-Tyrosyl-Methionine; Tryptophanyl-Alanyl-Proline; Tryptophanyl-Arginyl-Alanine; Tryptophanyl-Aspartyl-Aspartate; Tryptophanyl-Glutaminyl-Glutamine; Tryptophanyl-Glutamyl-Glycine; Tryptophanyl-Glutamyl-Leucine; Tryptophanyl-Glutamyl-Proline; Tryptophanyl-Glutamyl-Tyrosine; Tryptophanyl-Glycyl-Leucine; Tryptophanyl-Glycyl-Phenylalanine; Tryptophanyl-Glycyl-Valine; Tryptophanyl-Histidyl-Methionine; Tryptophanyl-Isoleucyl-Lysine; Tryptophanyl-Isoleucyl-Tryptophan; Tryptophanyl-Leucyl-Valine; Tryptophanyl-Lysine; Tryptophanyl-Methionyl-Arginine; Tryptophanyl-Methionyl-Valine; Tryptophanyl-Phenylalanine; Tryptophanyl-Prolyl-Glycine; Tryptophanyl-Prolyl-Leucine; Tryptophanyl-Prolyl-Valine; Tryptophanyl-Seryl-Tyrosine; Tryptophanyl-Threonyl-Glutamate; Tryptophanyl-Threonyl-Isoleucine; Tryptophanyl-Threonyl-Tyrosine; Tryptophanyl-Tyrosyl-Glutamine; Tryptophanyl-Tyrosyl-Tyrosine; Tryptophanyl-Valyl-Aspartate; Tyrosyl-Alanine; Tyrosyl-Alaninyl-Phenylalanine; Tyrosyl-Arginyl-Glutamate; Tyrosyl-Arginyl-Serine; Tyrosyl-Aspartyl-Arginine; Tyrosyl-Cysteinyl-Glycine; Tyrosyl-Cysteinyl-Threonine; Tyrosyl-Glutamate; Tyrosyl-Leucyl-Arginine; Tyrosyl-Phenylalanyl-Tyrosine; Tyrosyl-Threonine; Tyrosyl-Tryptophanyl-Phenylalanine; Tyrosyl-Tyrosine; Tyrosyl-Valyl-Methionine.
Boundary reactions, extracellular, both ways: Valyl-Arginyl-Glycine; Valyl-Histidyl-Asparagine; Valyl-Leucyl-Phenylalanine; Valyl-Lysyl-Tyrosine; Valyl-Phenylalanyl-Arginine; Valyl-Prolyl-Tryptophan; Valyl-Seryl-Arginine; Valyl-Tryptophanyl-Phenylalanine; Valyl-Tryptophanyl-Valine; Valyl-Valine; Tryptophanyl-Glycyl-Aspartate; SM pool; L-Homocystine; core 4; F1alpha; D-Galactosamine; glcnac-alpha-1,4-core 1; Menaquinone-10; Menaquinone-11; Menaquinone-7; Menaquinone-9; de-Fuc form of PA6 (wo peptide linkage); lipoamide; N-acetylgalactosamine; N-acetylneuraminate; creatine-phosphate; cis-aconitate; azelaic acid; phosphatidate-LD-TAG pool; O-methylhippurate; glycogenin G4G4; 3alpha,7alpha-dihydroxy-5beta-cholestanate; 3alpha,7alpha,12alpha-trihydroxy-5beta-cholestanate; 5beta-cholestane-3alpha,7alpha,26-triol; 7alpha-hydroxycholest-4-en-3-one; 7alpha,12alpha-dihydroxycholest-4-en-3-one; 7-Ketolithocholate; 2-oxobutyrate; Glutarate; D-gluconic acid; fumarate; Glycylleucine; Glycyl-Phenylalanine; Glycylproline; malate; PPi; indoleacetate; NH4+; galactitol; D-glucarate; glucuronate; maltohexaose; putrescine; spermidine; xanthine; 4-hydroxybenzoate; 3,4-dihydroxyphenylacetate; Menaquinone-8; Indole; Methanethiol; phenylpyruvate; tyramine; 2-hydroxyphenylacetate; lanosterol; vanillylmandelate; glyoxalate; 2-methylbutyrylglycine; 3-methylcrotonoylglycine; isovalerylglycine; N-Acetyl-Tyrosine; Succinylacetone; Vanil-Lactate; N-Acetylvanilalanine; 2-Hydroxy-3-Methyl-Valerate; 2-Hydroxy-Isovalerate; 2-Methyl-3-Hydroxy-Butyrate; 2-Methyl-3-Hydroxy-Valerate; 3-Hydroxy-3-Methyl-Glutarate; 3-Methyl-Glutaconate; 3-Methyl-Glutarate; Propionyl-Glycine; Mevalonate-Lactone; Tiglyl Glycine; 3-Hydroxy-Glutarate; Glutaconate; 3-Hydroxy-Adipate; 3-hydroxy-sebacic acid; 3-hydoxy-suberic acid; 5-hydroxyhexanoic acid; 7-Hydroxy-Octanoate; ethylmalonic acid; Hexanoyl-Glycine; Methyl-Succinate; Suberyl-Glycine; 4-Hydroxy-Butyrate; 2-Hydroxy-Isocaproate; (S)-2-hydroxyglutarate; 7Z,10Z-hexadecadienoic acid; (Z,Z,Z)-7,10,13-hexadecatrienoic acid; trans-delta-2-heptadecanoic acid; trans,cis,cis-2,11,14-eicosatrienoic acid; 5,8,11,14,17-eicosapentenoic acid; isobutyrylglycine; N-acetyl-L-cysteine; 4-coumarate; succinate semialdehyde; 15(R)-HEPE; ecgonine-methyl ester; 12-hydroxy-arachidonate; 18-hydroxy-arachidonate; squalene; 5-guanidino-2-oxopentanoate; 4-androstene-3,17-dione; dehydroepiandrosterone; 16alpha-hydroxydehydroepiandrosterone; 5alpha-androstane-3,17-dione; 5alpha-androstane-3alpha,17beta-diol; estrone; 2-hydroxyestrone; 2-hydroxyestradiol-17beta; 2-methoxyestrone; 2-methoxyestradiol-17beta; 21-hydroxyallopregnanolone; 11-deoxycortisol; 11-deoxycorticosterone; pregnenolone; allopregnanolone; 17alpha-hydroxyprogesterone; 17alpha-hydroxypregnenolone; 5alpha-pregnane-3,20-dione; cholesterol-ester-palm; pregnenolone sulfate; 17alpha-hydroxypregnenolone sulfate; 24-hydroxycholesterol; 26-hydroxycholesterol; 25-hydroxycholesterol; desmosterol; cholesterol-sulfate; 3-iodo-L-tyrosine; 3,5-diiodo-L-tyrosine; 13-cis-retinoate; 9-cis-retinoate; 2,5-dihydroxybenzoate; 3,4-dihydroxymandelate; formyl-N-acetyl-5-methoxykynurenamine; peroxynitrite; (18R)-HEPE; 5(S)-HEPE; 5,15-DiHETE; 15-deoxy-prostaglandin J2.
Boundary reactions, extracellular, both ways: 11-dehydro-thromboxane B2; 4-hydroxy-2-nonenal; homocysteine-thiolactone; gamma-glutamyl-cysteine; N8-acetylspermidine; 5-methoxytryptophol; melatonin; 6-hydroxymelatonin; tryptamine; picolinic acid; N-methylsalsolinol; salsolinol; uroporphyrin I; N-methylhistamine; porphobilinogen; 1,3-diaminopropane; methylamine; propane-1,2-diol; S-adenosylmethioninamine; L-xylulose; D-xylulose; malonic-dialdehyde; sphingosine; hexadecenoylcarnitine(9); imidazole-4-acetate; 5-hydroxytryptophol; 5,10-methylene-THF; protoporphyrin; aminoacetone; quinonoid dihydrobiopterin; sphinganine; selenomethionine; N1-acetylspermidine; calcitriol; (2S)-pristanic acid; 12,13-hydroxyoctadec-9(z)-enoate; 9,10-hydroxyoctadec-12(Z)-enoate; fructose-1,6-bisphosphate; cocaine; 5-amino-2-oxopentanoic acid; Very Low Density Lipoprotein; Intermediate Density Lipoprotein; Low Density Lipoprotein; High Density Lipoprotein; apoB100; apoC1; apoC2; apoC3; apoE; Dopamine 4-O-Sulphate; Dopamine-4-O-Glucuronide; Dopamine-3-O-Glucuronide; 5-S-glutathionyl-aminochrome reduced; 5-S-Cysteinyldopamine; 5-S-glutathionyl-dopamine; 6,7-dihydroxy-1,2,3,4-tetrahydroisoquinoline; 1,2-dehydrosalsolinol; GD3; glucosylceramide pool; GM3; CMP-N-acetylneuraminate; GD2; GD1a; 3,4-Dihydroxyphenylethanol; PI pool; 12(S)-HHT; 5-S-glutathionyl-L-dopa; 5-S-Cysteinylglycine Dopa; 5-S-cysteinyldopa; GA1; GM1alpha; GM2alpha; Ganglioside Gm1; GM1b; GD1b; GT1b; NADH; 12-dehydrocholic acid; 3-dehydrochenodeoxycholic acid; 3-dehydrocholic acid; 3-dehydro-Deoxycholate; 3-dehydro-Lithocholate; 7-dehydrochenodeoxycholic acid; 7-dehydrocholic acid; Cholic acid-24glucuronide, CA-24G; Cholic acid 3-sulfate; Chenodeoxycholic acid-24glucuronide, CDCA-24G; Chenodeoxycholic acid-3glucuronide, CDCA-3G; Coprostanol; Deoxycholic acid-24glucuronide, CDA-24G; Deoxycholic acid-3glucuronide, CDA-3G; Deoxycholic acid 3-sulfate; Glycocholic acid 3-sulfate; Glycochenodeoxycholic acid 3-sulfate; Glycodeoxycholic acid 3-sulfate; Glycoursodeoxycholic acid 3-sulfate; Hyocholic acid-24glucuronide, HCA-24G; Hyocholic acid-6glucuronide, HCA-6G; Hyodeoxycholic acid-24glucuronide, HDCA-24G; Hyodeoxycholic acid-6glucuronide, HDCA-6G; isochenodeoxycholic acid; isocholic acid; Lithocholic acid-24glucuronide, CDCA-24G; Lithocholic acid-3glucuronide, CDCA-3G; Lithocholic acid 3-sulfate; Taurocholic acid 3-sulfate; Taurochenodeoxycholic acid 3-sulfate; Taurodeoxycholic acid 3-sulfate; Tauroursodeoxycholic acid 3-sulfate; ursocholic acid; Ursodeoxycholic acid 3-sulfate; 12-HT or M-VI, 12-hydroxy tacrolimus; 13,31-O-Didesmethyl-tacrolimus; 13-O-desmethyl tacrolimus, 13-DMT or M-I; 1,4-Dihydroxy-midazolam; 13,15-O-didesmethyl tacrolimus; 15,31-O-Didesmethyl-tacrolimus; 15-DMT or M-III, 15-O-desmethyl tacrolimus; 1-hydroxy S-ibuprofen; 1-hydroxy S-ibuprofen-glucuronide; 1'-OH-midazolam-glucuronide; 1'-OH-midazolam; 2-hydroxy-atorvastatin-acid / ortho-hydroxy-atorvastatin acid; 2-hydroxy-atorvastatin-acyl-glucuronide; 2-hydroxy-atorvastatin-lactone / ortho-hydroxy-atorvastatin lactone; 2-hydroxy-atorvastatin-lactone-glucuronide; 2-hydroxy-R-ibuprofen; 2-hydroxy-S-ibuprofen; 2-hydroxy S-ibuprofen-glucuronide; 31-DMT or M-II, 31-O-desmethyl tacrolimus; 3'-alpha,5'beta-dihydroxy-pravastatin / 3'-alpha5'beta6'beta-trihydroxy pravastatin; 3',5'-dihydrodiol-simvastatin-lactone form; 3-hydroxy R-ibuprofen; 3-hydroxy S-ibuprofen; 3-hydroxy S-ibuprofen-glucuronide; 3''-hydroxy-lovastatin acid form; 3'-S-hydroxy-pravastatin; 3'-S-hydroxy-pravastatin-tetranor; 3'-hydroxy-simvastatin-acid form; 3-alpha-iso-pravastatin; 3-hydroxy-acetaminophen; 4-beta-OH-gliclazide; 4-hydroxy-atorvastatin-acid / para-hydroxy-atorvastatin acid; 4-hydroxy-atorvastatin-lactone / para-hydroxy-atorvastatin lactone; 4-OH-midazolam-glucuronide; 4-OH-midazolam; 3-keto-5,6,-dihydroxy-pravastatin; 5,6-epoxy-3-alpha-iso-pravastatin; 5-hydroxy-fluvastatin; 5-hydroxy-fluvastatin-glucuronide.
Boundary reactions, extracellular, both ways: 6-alpha-OH-gliclazide; 6-beta-OH-gliclazide; 6-beta-OH-gliclazide-glucuronide; 6'-beta-carboxy-simvastatin-acid form; 6-epipravastatin; 6'-beta-hydroxy-lovastatin lactone form; 6'-beta-hydroxy-methyl-simvastatin-acid form; 6'-beta-hydroxy simvastatin acid; 6'-exomethylene-lovastatin-acid form; 6'-exomethylene-lovastatin lactone form; 6-hydroxy-fluvastatin; 6-hydroxy-fluvastatin-glucuronide; 7-alpha-OH-gliclazide; 7-beta-OH-gliclazide; 7-beta-OH-gliclazide-glucuronide; 7-hydroxy-3-alpha-iso-pravastatin; acetaminophen/paracetamol; Acetaminophen glucuronide; acetaminophen-glutathione-conjugate; allopurinol; AM19 (cyclosporine); AM1A4N (cyclosporine); AM1Ac (cyclosporine); AM1A (cyclosporine); AM1AL (cyclosporine); AM1c4N9 (cyclosporine); AM1c9 (cyclosporine); AM1c (cyclosporine); AM1c-glucuronide (cyclosporine); AM1 (cyclosporine); AM4N9 (cyclosporine); AM4N (cyclosporine); AM9 (cyclosporine); atorvastatin-acid; atorvastatin-lactone; R-carboxy ibuprofen; S-carboxy ibuprofen; S-carboxy ibuprofen glucuronide; carboxy-gliclazide; cerivastatin; cerivastatin-M1; cerivastatin-M23; cerivastatin-M24; cyclosporine; cyclosporine-sulphate; cysteine-conjugate-acetaminophen; deoxy-fluvastatin-dinor; N-desisopropyl-fluvastatin; dehydro-gliclazide; desacyl dehydro-pravastatin; 31-O-Desmethyl,19-Hydroxy,37, 39-Epoxy-tacrolimus; fluvastatin; des-isopropyl-dihydro-fluvastatin-tetranor; des-isopropyl-dihydro-fluvastatin-tetranor-glucuronide; glucuronide-conjugate of 3-methoxy-acetaminophen; Gliclazide; glucuronide-thiomethyl-acetaminophen conjugate; ibuprofen-R; ibuprofen-S; ibuprofen acyl glucuronide; 3'-hydroxy-iso-delta-4',5'-hydroxy acid form of lovastatin; Losartan-E3174/ losartan-M6; Losartan; Losartan-N1-glucuronide; Losartan-M1; Losartan-M2; Losartan-M4 (glucuronide derivative); Losartan-M5; Losartan-N2-glucuronide / Losartan-M7; lovastatin lactone form; Midazolam; Midazolam-glucuronide; acetaminophen-mercapturate-conjugate/N-acetyl-cysteine-acetaminophen; Methyl-hydroxy-gliclazide; N-desmethyl-rosuvastatin; acid metabolite of nifedipine; lactone form of nifedipine; Nitropyridine metabolite of nifedipine; hydroxy metabolite of nifedipine; oxypurinol; oxypurinol-1-riboside; oxypurinol-7-riboside; des-isoproylpropionic-acid-fluvastatin; pitavastatin; pitavastatin-lactone; pitavastatin-M3; pravastatin; pravastatin glucuronide; rosuvastatin; rosuvastatin-5S-lactone; sulphate-conjugate-3-methoxy-acetaminophen; simvastatin lactone form; simvastatin dihydroxy acid form; sulphate-conjugate of thiomethyl-acetaminophen; sulphate-conjugate-acetaminophen; Tacrolimus; taurine conjugate of S-ibuprofen; threo-isomer of fluvastain; trans-lactone-fluvastatin; Torasemide; Torasemide-M1; Torasemide-M3; Torasemide-M5; triol metabolite of pravastatin; thiomethyl-sulphoxide-acetaminophen-glucuronide; thiomethyl-sulphoxide-acetaminophen-sulphate; 1-alpha,25-dihydroxyvitamin D2; 2-arachidonoylglycerol; TAG-chylomicron pool; 1,2-diacylglycerol-chylomicron pool; fatty acid-chylomicron pool; 1-acylglycerol-chylomicron pool; 1,2-diacylglycerol-VLDL pool; fatty acid-VLDL pool; 1-acylglycerol-VLDL pool; fatty acid-uptake pool; (10Z)-heptadecenoic acid; (11Z,14Z,17Z)-eicosatrienoic acid; (13Z)-eicosenoic acid; (13Z)-octadecenoic acid; (13Z,16Z)-docosadienoic acid; (7Z)-octadecenoic acid; (7Z)-tetradecenoic acid; 10,13,16,19-docosatetraenoic acid; (10Z,13Z,16Z)-docosatrienoic acid; 12,15,18,21-tetracosatetraenoic acid; 13,16,19-docosatrienoic acid; 7-palmitoleic acid; 8,11-eicosadienoic acid; 9-eicosenoic acid; 9-heptadecylenic acid; cis-cetoleic acid; heneicosanoic acid; mead acid; nonadecylic acid; physeteric acid; tricosanoic acid; tridecylic acid; ximenic acid; bile-PC pool; retinyl palmitate; Li+; guanidine; metformin; quinidine; Mg2+; Cu2+; cimetidine; (2R)-pristanic acid; 1,2-D-glucosyl-5-D-(galactosyloxy)-L-lysine-procollagen.
Boundary reactions, extracellular, both ways: (S)-dihydroorotate; (R)-2-hydroxyglutarate.

Subsystem: Exchange/demand reactions